CDP-6-deoxy-D-gulose biosynthesis in Paragemmobacter aquarius
Subsystem of Gemmobacter-aquarius (paromita98/RECONSTRUCTION-OF-GENOME-SCALE-METABOLIC-MODEL), a genome-scale metabolic model of Paragemmobacter aquarius. It holds 6 reactions and 3 genes.

1. CTP:alpha-D-glucose-1-phosphate cytidylyltransferase (rxn00702_c0), EC 2.7.7.33
   Glucose-1-phosphate + CTP <=> PPi + CDP-glucose  (cytosol)
   Genes: NZ_CP028919_1_174027_173257

2. alpha-D-Glucose 1-phosphate 1,6-phosphomutase (rxn00704_c0), EC 5.4.2.2, 2.7.5.1
   Glucose-1-phosphate <=> D-glucose-6-phosphate  (cytosol)
   Genes: NZ_CP028918_1_1845861_1844242

3. D-Ribose 1,5-phosphomutase (rxn00778_c0), EC 5.4.2.2, 2.7.5.1
   Ribose 1-phosphate <=> ribose-5-phosphate  (cytosol)
   Genes: NZ_CP028918_1_1845861_1844242 or NZ_CP028918_1_2767470_2766277

4. alpha-D-Hexose 1-phosphate 1,6-phosphomutase (rxn02379_c0), EC 5.4.2.2, 2.7.5.1
   alpha-D-Hexose 1-phosphate <=> alpha-D-Hexose 6-phosphate  (cytosol)
   Genes: NZ_CP028918_1_1845861_1844242

5. alpha-D-glucose 1,6-phosphomutase (rxn12204_c0), EC 5.4.2.2, 2.7.5.1
   Glucose-1-phosphate <=> beta-D-Glucose 6-phosphate  (cytosol)
   Genes: NZ_CP028918_1_1845861_1844242

6. D-Ribose 1,5-phosphomutase (rxn15115_c0), EC 5.4.2.2, 2.7.5.1
   Ribose 1-phosphate <=> alpha-D-Ribose 5-phosphate  (cytosol)
   Genes: NZ_CP028918_1_1845861_1844242 or NZ_CP028918_1_2767470_2766277

Genes: NZ_CP028919_1_174027_173257, NZ_CP028918_1_1845861_1844242, NZ_CP028918_1_2767470_2766277